7,8-dihydroneopterin triphosphate biosynthesis in Bremerella volcania

Class: Cofactor biosynthesis. Proteins placed by automatic annotation (unreviewed entries).

Sub-pathway: 7,8-dihydroneopterin triphosphate from GTP
Step 1 of 1: GTP cyclohydrolase I (EC 3.5.4.16). Genes: folE2 (Pan97_05540, A0A518C2X6)
  GTP + H2O = 7,8-dihydroneopterin 3'-triphosphate + formate + H(+) [RHEA:17473]
